Porphyrin metabolism - Sediminispirochaeta smaragdinae
KEGG pathway ssm00860
Organism: Sediminispirochaeta smaragdinae (Prokaryotes > Bacteria > Spirochaetota > Sediminispirochaeta)
Genes are placed on KEGG's reference pathway by orthology. The organism may not use every step.
Class: Metabolism > Metabolism of cofactors and vitamins

Porphyrins are a group of chemical compounds with the backbone ring structure consisting of four linked pyrrole units. Metal complexes of porphyrins, as well as those of corrinoids with the one-carbon shorter ring structure, play important biological roles. They include iron-containing heme, magnesium-containing chlorophyll, nickel-containing coenzyme F430 and cobalt-containing cobamide (such as vitamin B12 coenzyme) as shown in this map.

## Cobalamin biosynthesis, cobyrinate a,c-diamide => cobalamin (module M00122, partly present)
1) Cob(II)yrinate a,c diamide => Adenosyl cobyrinate a,c diamide. 2 ATP + 2 Cob(II)yrinate a,c diamide + [Reduced NADPH---hemoprotein reductase] <=> 2 Triphosphate + 2 Adenosyl cobyrinate a,c diamide + [Oxidized NADPH---hemoprotein reductase] (R12184, EC 2.5.1.17). Catalysed by cob(I)alamin adenosyltransferase: Spirs_3122.
2) Adenosyl cobyrinate a,c diamide => Adenosyl cobyrinate hexaamide. Adenosyl cobyrinate a,c diamide + 4 L-Glutamine + 4 ATP + 4 H2O <=> Adenosyl cobyrinate hexaamide + 4 L-Glutamate + 4 Orthophosphate + 4 ADP (R05225, EC 6.3.5.10). Catalysed by adenosylcobyric acid synthase: Spirs_0179.
3) Adenosyl cobyrinate hexaamide => Adenosyl cobinamide. ATP + Adenosyl cobyrinate hexaamide + (R)-1-Aminopropan-2-ol <=> ADP + Orthophosphate + Adenosyl cobinamide (R07302, EC 6.3.1.10). Catalysed by adenosylcobinamide-phosphate synthase: Spirs_0178.
4) Adenosyl cobinamide => Adenosyl cobinamide phosphate. Adenosyl cobinamide + ATP <=> Adenosyl cobinamide phosphate + ADP (R05221, EC 2.7.1.156). Catalysed by adenosylcobinamide kinase / adenosylcobinamide-phosphate guanylyltransferase: Spirs_1633. Alternatively: Adenosyl cobinamide + GTP <=> Adenosyl cobinamide phosphate + GDP (R06558, EC 2.7.1.156). Catalysed by adenosylcobinamide kinase / adenosylcobinamide-phosphate guanylyltransferase: Spirs_1633.
Alternative to steps 3-4: Adenosyl cobyrinate hexaamide => Adenosyl cobinamide phosphate. Adenosyl cobyrinate hexaamide + D-1-Aminopropan-2-ol O-phosphate + ATP <=> Adenosyl cobinamide phosphate + ADP + Orthophosphate (R06529, EC 6.3.1.10). Catalysed by adenosylcobinamide-phosphate synthase: Spirs_0178.
5) Adenosyl cobinamide phosphate => Adenosine-GDP-cobinamide. Adenosyl cobinamide phosphate + GTP <=> Adenosine-GDP-cobinamide + Diphosphate (R05222, EC 2.7.7.62). Catalysed by adenosylcobinamide kinase / adenosylcobinamide-phosphate guanylyltransferase: Spirs_1633.
6) New starting compound: Dimethylbenzimidazole => N1-(5-Phospho-alpha-D-ribosyl)-5,6-dimethylbenzimidazole. Nicotinate D-ribonucleotide + Dimethylbenzimidazole <=> Nicotinate + N1-(5-Phospho-alpha-D-ribosyl)-5,6-dimethylbenzimidazole + H+ (R04148, EC 2.4.2.21). Catalysed by nicotinate-nucleotide--dimethylbenzimidazole phosphoribosyltransferase: Spirs_0176.
7) N1-(5-Phospho-alpha-D-ribosyl)-5,6-dimethylbenzimidazole => alpha-Ribazole. Reaction R04594. No gene is listed for this step.
8) Adenosine-GDP-cobinamide + alpha-Ribazole => Cobamide coenzyme. Cobamide coenzyme + GMP <=> Adenosine-GDP-cobinamide + alpha-Ribazole (R05223, EC 2.7.8.26). Catalysed by adenosylcobinamide-GDP ribazoletransferase: Spirs_1632.

## Cobalamin biosynthesis, anaerobic, uroporphyrinogen III => sirohydrochlorin => cobyrinate a,c-diamide (module M00924, partly present)
1) Uroporphyrinogen III => Precorrin 2. Reaction R03194. No gene is listed for this step.
2) Precorrin 2 => Sirohydrochlorin. Reaction R03947. No gene is listed for this step.
3) Sirohydrochlorin => Cobalt-sirohydrochlorin. Sirohydrochlorin + Cobalt ion <=> Cobalt-sirohydrochlorin + 2 H+ (R05807, EC 4.99.1.3). Catalysed by sirohydrochlorin cobaltochelatase: Spirs_0173.
4) Cobalt-sirohydrochlorin => Cobalt-factor III. Cobalt-sirohydrochlorin + S-Adenosyl-L-methionine <=> Cobalt-factor III + S-Adenosyl-L-homocysteine (R05808, EC 2.1.1.151). Catalysed by precorrin-2/cobalt-factor-2 C20-methyltransferase: Spirs_0193.
5) Cobalt-factor III => Cobalt-precorrin 4. S-Adenosyl-L-methionine + Cobalt-factor III + Reduced acceptor <=> S-Adenosyl-L-homocysteine + Cobalt-precorrin 4 + Acceptor (R11580, EC 2.1.1.272). Catalysed by cobalt-precorrin 5A hydrolase / cobalt-factor III methyltransferase / precorrin-3B C17-methyltransferase: Spirs_0188.
6) Cobalt-precorrin 4 => Cobalt-precorrin 5A. Cobalt-precorrin 4 + S-Adenosyl-L-methionine <=> Cobalt-precorrin 5A + S-Adenosyl-L-homocysteine (R05810, EC 2.1.1.271). Catalysed by precorrin-4/cobalt-precorrin-4 C11-methyltransferase: Spirs_0187.
7) Cobalt-precorrin 5A => Cobalt-precorrin 5B. Cobalt-precorrin 5A + H2O <=> Cobalt-precorrin 5B + Acetaldehyde (R07772, EC 3.7.1.12). Catalysed by cobalt-precorrin 5A hydrolase / cobalt-factor III methyltransferase / precorrin-3B C17-methyltransferase: Spirs_0188.
8) Cobalt-precorrin 5B => Cobalt-precorrin 6. Cobalt-precorrin 5B + S-Adenosyl-L-methionine <=> Cobalt-precorrin 6 + S-Adenosyl-L-homocysteine (R07773, EC 2.1.1.195). Catalysed by cobalt-precorrin-5B (C1)-methyltransferase: Spirs_0185.
9) Cobalt-precorrin 6 => Cobalt-dihydro-precorrin 6. Reaction R05812. No gene is listed for this step.
10) Cobalt-dihydro-precorrin 6 => Cobalt-precorrin 7. Reaction R07774. No gene is listed for this step.
11) Cobalt-precorrin 7 => Cobalt-precorrin 8. Cobalt-precorrin 7 + S-Adenosyl-L-methionine <=> Cobalt-precorrin 8 + S-Adenosyl-L-homocysteine (R07775, EC 2.1.1.289). Catalysed by cobalt-precorrin-7 (C5)-methyltransferase: Spirs_0186.
12) Cobalt-precorrin 8 <=> Cobyrinate (R05814, EC 5.4.99.60). Catalysed by precorrin-8X/cobalt-precorrin-8 methylmutase: Spirs_0184.
13) Cobyrinate => Cob(II)yrinate a,c diamide. Cobyrinate + 2 L-Glutamine + 2 ATP + 2 H2O <=> Cob(II)yrinate a,c diamide + 2 L-Glutamate + 2 ADP + 2 Orthophosphate (R05815, EC 6.3.5.11). Catalysed by cobyrinic acid a,c-diamide synthase: Spirs_0183.

## Further reactions
Precorrin 2 => Precorrin 3A. S-Adenosyl-L-methionine + Precorrin 2 <=> S-Adenosyl-L-homocysteine + Precorrin 3A + H+ (R03948, EC 2.1.1.130). Catalysed by precorrin-2/cobalt-factor-2 C20-methyltransferase: Spirs_0193.
Precorrin 3B => Precorrin 4. S-Adenosyl-L-methionine + Precorrin 3B <=> S-Adenosyl-L-homocysteine + Precorrin 4 (R05180, EC 2.1.1.131). Catalysed by cobalt-precorrin 5A hydrolase / cobalt-factor III methyltransferase / precorrin-3B C17-methyltransferase: Spirs_0188.
Precorrin 4 => Precorrin 5. S-Adenosyl-L-methionine + Precorrin 4 <=> S-Adenosyl-L-homocysteine + Precorrin 5 (R05181, EC 2.1.1.133). Catalysed by precorrin-4/cobalt-precorrin-4 C11-methyltransferase: Spirs_0187.
Precorrin 8X <=> Hydrogenobyrinate (R05177, EC 5.4.99.61). Catalysed by precorrin-8X/cobalt-precorrin-8 methylmutase: Spirs_0184.
Hydrogenobyrinate => Hydrogenobyrinate a,c diamide. Hydrogenobyrinate + 2 L-Glutamine + 2 ATP + 2 H2O <=> Hydrogenobyrinate a,c diamide + 2 Orthophosphate + 2 L-Glutamate + 2 ADP (R05224, EC 6.3.5.9). Catalysed by cobyrinic acid a,c-diamide synthase: Spirs_0183.
L-Glutamate => L-Glutamyl-tRNA(Glu). tRNA(Glu) + L-Glutamate + ATP <=> L-Glutamyl-tRNA(Glu) + Diphosphate + AMP (R05578, EC 6.1.1.17). Catalysed by glutamyl-tRNA synthetase: Spirs_3155.
Cob(I)yrinate a,c diamide => Adenosyl cobyrinate a,c diamide. Cob(I)yrinate a,c diamide + ATP <=> Adenosyl cobyrinate a,c diamide + Triphosphate (R05220, EC 2.5.1.17). Catalysed by cob(I)alamin adenosyltransferase: Spirs_3122.
Cob(I)alamin => Cobamide coenzyme. ATP + Cob(I)alamin <=> Triphosphate + Cobamide coenzyme (R01492, EC 2.5.1.17). Catalysed by cob(I)alamin adenosyltransferase: Spirs_3122.
Cobinamide => Adenosyl cobinamide. ATP + Cobinamide <=> Triphosphate + Adenosyl cobinamide (R07268, EC 2.5.1.17). Catalysed by cob(I)alamin adenosyltransferase: Spirs_3122.
